Aminobenzoate degradation in Corynebacterium haematomassiliense
Subsystem of 2754726.3 (emmamglass/ProbioticsAndWomensHealth), a genome-scale metabolic model of Corynebacterium haematomassiliense. It holds 4 reactions and 5 genes.
The model file names no subsystems; reactions are grouped by the subsystem or pathway that their identifiers have in BiGG, VMH, KEGG or MetaCyc, so a group may be only a fragment of its pathway.
The model names genes by KEGG entries, such as cuv:CUREI_07595. These are probably homologs, not this organism's own genes.

- Benzoyl phosphate + H2O → Benzoate + Phosphate + H+ in the cytosol. Benzoyl phosphate phosphohydrolase (EC 3.6.1.7), encoded by cuv:CUREI_07595.
- Vanillin + H2O + NAD ⇌ Vanillate + NADH + 2 H+ in the cytosol. vanillin:NAD oxidoreductase (EC 1.2.1.67), encoded by pstg:E8M01_18255.
- NADH + O2 + H+ + Vanillate → Protocatechuate + H2O + NAD + Formaldehyde in the cytosol. vanillate:oxygen oxidoreductase (demethylating) (EC 1.14.13.82), encoded by cgv:CGLAU_03230.
- Benzamide + H2O → NH3 + Benzoate in the cytosol. Acylamide aminohydrolase (EC 3.5.1.4), encoded by cgv:CGLAU_07870 or lagg:B0E33_10030.